Glycolysis in Defluviitalea raffinosedens

Class: Carbohydrate degradation. Proteins placed by automatic annotation (unreviewed entries).

Sub-pathway: D-glyceraldehyde 3-phosphate and glycerone phosphate from D-glucose
Step 2 of 4: glucose-6-phosphate isomerase (EC 5.3.1.9). Genes: pgi (GND95_03020, A0A7C8HFJ8)
  alpha-D-glucose 6-phosphate = beta-D-fructose 6-phosphate [RHEA:11816]
Step 3 of 4: diphosphate--fructose-6-phosphate 1-phosphotransferase (EC 2.7.1.90). Genes: pfp (GND95_12475, A0A7C8HDP8)
  beta-D-fructose 6-phosphate + diphosphate = beta-D-fructose 1,6-bisphosphate + phosphate + H(+) [RHEA:13613]
Step 3 of 4: 6-phosphofructokinase (EC 2.7.1.11). Genes: pfkA (GND95_04850, A0A7C8HGA7)
  beta-D-fructose 6-phosphate + ATP = beta-D-fructose 1,6-bisphosphate + ADP + H(+) [RHEA:16109]

Sub-pathway: D-glyceraldehyde 3-phosphate from glycerone phosphate
Step 1 of 1: triose-phosphate isomerase (EC 5.3.1.1). Genes: tpiA (GND95_13940, A0A7C8LHS5)
  D-glyceraldehyde 3-phosphate = dihydroxyacetone phosphate [RHEA:18585]

Sub-pathway: pyruvate from D-glyceraldehyde 3-phosphate
Step 2 of 5: phosphoglycerate kinase (EC 2.7.2.3). Genes: pgk (GND95_13945, A0A7C8LNC1)
  (2R)-3-phosphoglycerate + ATP = (2R)-3-phospho-glyceroyl phosphate + ADP [RHEA:14801]
Step 3 of 5: phosphoglycerate mutase (2,3-diphosphoglycerate-dependent) (EC 5.4.2.11); phosphoglycerate mutase (2,3-diphosphoglycerate-independent) (EC 5.4.2.12). Genes: gpmI (GND95_13935, A0A7C8LJ79)
  (2R)-2-phosphoglycerate = (2R)-3-phosphoglycerate [RHEA:15901]
Step 4 of 5: phosphopyruvate hydratase (EC 4.2.1.11). Genes: eno (GND95_13930, A0A7C8LG70)
  (2R)-2-phosphoglycerate = phosphoenolpyruvate + H2O [RHEA:10164]
Step 5 of 5: pyruvate kinase (EC 2.7.1.40). Genes: pyk (GND95_04845, A0A7C8HFU0)
  pyruvate + ATP = phosphoenolpyruvate + ADP + H(+) [RHEA:18157]
